Organism: Vibrio comitans NBRC 102076. Proteins placed by automatic annotation (unreviewed entries).

Sub-pathway: XMP from IMP
Step 1 of 1: IMP dehydrogenase (EC 1.1.1.205). Genes: guaB (VCO01S_08450, A0A4Y3IKX4)
  IMP + NAD(+) + H2O = XMP + NADH + H(+) [RHEA:11708]

Pathway: XMP biosynthesis via de novo pathway (purine metabolism) in Vibrio comitans NBRC 102076.
